Pathway: Ethylbenzene degradation - Ralstonia solanacearum PSI07
KEGG pathway rsl00642
Organism: Ralstonia solanacearum PSI07 (Prokaryotes > Bacteria > Betaproteobacteria > Ralstonia)
Derived from the reference map by orthology, which does not show that the pathway is active here.
Class: Metabolism > Xenobiotics biodegradation and metabolism

## Reactions
Ethylbenzene => Styrene. Ethylbenzene <=> Styrene + 2 H+ (R05424, EC 1.14.12.12). Catalysed by naphthalene 1,2-dioxygenase ferredoxin component: doxA (RPSI07_2303); naphthalene 1,2-dioxygenase ferredoxin reductase component: ndoR (RPSI07_2300).
Ethylbenzene => (S)-1-Phenylethanol. Ethylbenzene + Oxygen + NADH + H+ <=> (S)-1-Phenylethanol + NAD+ + H2O (R05425, EC 1.14.12.12). Catalysed by naphthalene 1,2-dioxygenase ferredoxin component: doxA; naphthalene 1,2-dioxygenase ferredoxin reductase component: ndoR.
Acetophenone => 2-Hydroxyacetophenone. 2 Acetophenone + Oxygen <=> 2 2-Hydroxyacetophenone (R05427, EC 1.14.12.12). Catalysed by naphthalene 1,2-dioxygenase ferredoxin component: doxA; naphthalene 1,2-dioxygenase ferredoxin reductase component: ndoR.
Benzoylacetyl-CoA => Acetyl-CoA + Benzoyl-CoA. Benzoylacetyl-CoA + CoA <=> Benzoyl-CoA + Acetyl-CoA (R05506, EC 2.3.1.16). Catalysed by acetyl-CoA acyltransferase: fadA (RPSI07_2893).
(S)-1-Phenylethanol => Acetophenone. (S)-1-Phenylethanol + Oxygen + NADH + H+ <=> Acetophenone + NAD+ + 2 H2O (R05426, EC 1.14.12.12). Catalysed by naphthalene 1,2-dioxygenase ferredoxin component: doxA; naphthalene 1,2-dioxygenase ferredoxin reductase component: ndoR.
